Organism: Eolophus roseicapilla. Proteins placed by automatic annotation (unreviewed entries).

Sub-pathway: L-arginine from L-ornithine and carbamoyl phosphate
Step 2 of 3: argininosuccinate synthase (EC 6.3.4.5). Genes: Ass1 (EOLROS_R11563, A0A851X8D6)
  L-citrulline + L-aspartate + ATP = 2-(N(omega)-L-arginino)succinate + AMP + diphosphate + H(+) [RHEA:10932]

Pathway: L-arginine biosynthesis (amino-acid biosynthesis) in Eolophus roseicapilla.
